Pyridoxine 5'-phosphate biosynthesis in Ruegeria halocynthiae

Class: Cofactor biosynthesis. Proteins placed by automatic annotation (unreviewed entries).

Sub-pathway: pyridoxine 5'-phosphate from D-erythrose 4-phosphate
Step 4 of 5: 4-hydroxythreonine-4-phosphate dehydrogenase (EC 1.1.1.262). Genes: pdxA (SAMN05444358_101536, A0A1H2SPA1)
  4-(phosphooxy)-L-threonine + NAD(+) = 3-amino-2-oxopropyl phosphate + CO2 + NADH [RHEA:32275]
Step 5 of 5: pyridoxine 5'-phosphate synthase (EC 2.6.99.2). Genes: pdxJ (SAMN05444358_107157, A0A1H3CW86)
  3-amino-2-oxopropyl phosphate + 1-deoxy-D-xylulose 5-phosphate = pyridoxine 5'-phosphate + phosphate + 2 H2O + H(+) [RHEA:15265]
